Organism: Ureaplasma parvum serovar 3 ATCC 700970, genome GCF_000006625.1 (Mycoplasmota); 3 of 5 orthologous groups of one pathway present.

- DeoD, Purine-nucleoside phosphorylase (COG0813; EC 2.4.2.1): UU_RS01470 (WP_006688887.1, 239 aa)
- Apt, Adenine/guanine phosphoribosyltransferases (COG0503; EC 2.4.2.7): UU_RS02540 (WP_006688428.1, 173 aa)
- HptA, Hypoxanthine-guanine phosphoribosyltransferase (COG0634; EC 2.4.2.8): UU_RS00550 (WP_006688672.1, 206 aa)
Not found in this genome: XapA (COG0005), Hpt1 (COG2236)

Pathway or system: Purine salvage.
